A KEGG organism pathway
Organism: Yimella sp. cx-51 (Prokaryotes > Bacteria > Actinomycetota > Yimella)
Projected from a reference pathway through KEGG orthologs, so not all of it need apply to this organism.

## Genes
J5M86_02165: Ku protein [K10979]
ligD (J5M86_02155): non-homologous end-joining DNA ligase [K01971; EC 6.5.1.1]
J5M86_02160: DNA ligase [K01971; EC 6.5.1.1]

This pathway is Non-homologous end-joining - Yimella sp. cx-51.
KEGG pathway yim03450
Class: Genetic Information Processing > Replication and repair
